L-methionine biosynthesis via salvage pathway in Paenibacillus lutimineralis

Class: Amino-acid biosynthesis. Proteins placed by automatic annotation (unreviewed entries).

Sub-pathway: L-methionine from S-methyl-5-thio-alpha-D-ribose 1-phosphate
Step 1 of 6: S-methyl-5-thioribose-1-phosphate isomerase (EC 5.3.1.23). Genes: mtnA (EI981_26540, A0A3Q9IGQ4)
  5-(methylsulfanyl)-alpha-D-ribose 1-phosphate = 5-(methylsulfanyl)-D-ribulose 1-phosphate [RHEA:19989]
Step 2 of 6: methylthioribulose 1-phosphate dehydratase (EC 4.2.1.109). Genes: mtnB (EI981_10655, A0A3Q9IG16)
  5-(methylsulfanyl)-D-ribulose 1-phosphate = 5-methylsulfanyl-2,3-dioxopentyl phosphate + H2O [RHEA:15549]

Not placed at a step:
Other members. Genes: EI981_09130 (A0A3Q9I7X1), EI981_04965 (A0A3S9UU39)
